Organism: Homo sapiens

Components:
GATB (Glutamyl-tRNA(Gln) amidotransferase subunit B, mitochondrial, UniProt O75879)
ALAS1 (5-aminolevulinate synthase, non-specific, mitochondrial, UniProt P13196)
GUF1 (Translation factor GUF1, mitochondrial, UniProt Q8N442)
AMACR (Alpha-methylacyl-CoA racemase, UniProt Q9UHK6)

hu.MAP: huMAP3_09853.1
Evidence: machine learning method evidence used in automatic assertion (ECO:0008004)

Complex: Predicted complex ALAS1-AMACR-GATB-GUF1
Complex Portal accession: CPX-22420